One subsystem of EMBL GEMs Flavobacterium beibuense F44 8, a genome-scale metabolic model of Flavobacterium beibuense F44 8: 6 reactions and 7 genes.
The model file names no subsystems; reactions are grouped by the subsystem or pathway that their identifiers have in BiGG, VMH, KEGG or MetaCyc, so a group may be only a fragment of its pathway.

- L-Alanine ⇌ D-Alanine in the cytosol. Alanine racemase (EC 5.1.1.1), encoded by WP_035133403.1 or WP_035134537.1.
- 2-Oxoglutarate + L-Alanine ⇌ L-Glutamate + Pyruvate in the cytosol. L-alanine transaminase (EC 2.6.1.2), encoded by WP_035133897.1 or WP_035135691.1.
- 2-Oxoglutarate + L-Aspartate ⇌ L-Glutamate + Oxaloacetate in the cytosol. Aspartate transaminase (EC 2.6.1.1), encoded by WP_035133897.1 or WP_035135035.1 or WP_035135691.1.
- L-Asparagine + H2O → L-Aspartate + Ammonium in the periplasm. L-asparaginase (EC 3.5.1.38), encoded by WP_035135267.1.
- L-Asparagine + H2O → L-Aspartate + Ammonium in the cytosol. L-asparaginase (EC 3.5.1.38), encoded by WP_035135267.1.
- L-Aspartate + ATP + L-Glutamine + H2O → AMP + L-Asparagine + L-Glutamate + H+ + Diphosphate in the cytosol. Asparagine synthase (glutamine-hydrolysing) (EC 6.3.5.4), encoded by WP_035132637.1.

Subsystem: Alanine and Aspartate Metabolism